Pathway: Histidine metabolism - Paraburkholderia sabiae
KEGG pathway psaa00340
Organism: Paraburkholderia sabiae (Prokaryotes > Bacteria > Betaproteobacteria > Paraburkholderia)
The steps and any description are KEGG's general ones. This genome's genes are matched to them by orthology.
Class: Metabolism > Amino acid metabolism

## Histidine biosynthesis, PRPP => histidine (module M00026, complete in this genome)
(1) 5-Phospho-alpha-D-ribose 1-diphosphate <=> 1-(5-Phospho-D-ribosyl)-ATP. 1-(5-Phospho-D-ribosyl)-ATP + Diphosphate <=> ATP + 5-Phospho-alpha-D-ribose 1-diphosphate (R01071, EC 2.4.2.17). Catalysed by ATP phosphoribosyltransferase: hisG (QEN71_27865); ATP phosphoribosyltransferase regulatory subunit: QEN71_06025.
(2) 1-(5-Phospho-D-ribosyl)-ATP => Phosphoribosyl-AMP. 1-(5-Phospho-D-ribosyl)-ATP + H2O <=> Phosphoribosyl-AMP + Diphosphate (R04035, EC 3.6.1.31). Catalysed by phosphoribosyl-ATP pyrophosphohydrolase: QEN71_27820.
(3) Phosphoribosyl-AMP => 5-(5-Phospho-D-ribosylaminoformimino)-1-(5-phosphoribosyl)-imidazole-4-carboxamide. Phosphoribosyl-AMP + H2O <=> 5-(5-Phospho-D-ribosylaminoformimino)-1-(5-phosphoribosyl)-imidazole-4-carboxamide (R04037, EC 3.5.4.19). Catalysed by phosphoribosyl-AMP cyclohydrolase: hisI (QEN71_27825).
(4) 5-(5-Phospho-D-ribosylaminoformimino)-1-(5-phosphoribosyl)-imidazole-4-carboxamide <=> N-(5'-Phospho-D-1'-ribulosylformimino)-5-amino-1-(5''-phospho-D-ribosyl)-4-imidazolecarboxamide (R04640, EC 5.3.1.16). Catalysed by phosphoribosylformimino-5-aminoimidazole carboxamide ribotide isomerase: hisA (QEN71_27835), QEN71_32715.
(5) N-(5'-Phospho-D-1'-ribulosylformimino)-5-amino-1-(5''-phospho-D-ribosyl)-4-imidazolecarboxamide => D-erythro-1-(Imidazol-4-yl)glycerol 3-phosphate. N-(5'-Phospho-D-1'-ribulosylformimino)-5-amino-1-(5''-phospho-D-ribosyl)-4-imidazolecarboxamide + L-Glutamine <=> D-erythro-1-(Imidazol-4-yl)glycerol 3-phosphate + 1-(5'-Phosphoribosyl)-5-amino-4-imidazolecarboxamide + L-Glutamate (R04558, EC 4.3.2.10). Catalysed by imidazole glycerol-phosphate synthase subunit HisF: hisF (QEN71_27830); imidazole glycerol-phosphate synthase subunit HisH: hisH (QEN71_27840).
(6) D-erythro-1-(Imidazol-4-yl)glycerol 3-phosphate => 3-(Imidazol-4-yl)-2-oxopropyl phosphate. D-erythro-1-(Imidazol-4-yl)glycerol 3-phosphate <=> 3-(Imidazol-4-yl)-2-oxopropyl phosphate + H2O (R03457, EC 4.2.1.19). Catalysed by imidazoleglycerol-phosphate dehydratase: hisB (QEN71_27850).
(7) 3-(Imidazol-4-yl)-2-oxopropyl phosphate <=> L-Histidinol phosphate. L-Histidinol phosphate + 2-Oxoglutarate <=> 3-(Imidazol-4-yl)-2-oxopropyl phosphate + L-Glutamate (R03243, EC 2.6.1.9). Catalysed by histidinol-phosphate aminotransferase: hisC (QEN71_01680), hisC (QEN71_04075), hisC (QEN71_27855).
(8) L-Histidinol phosphate => L-Histidinol. L-Histidinol phosphate + H2O <=> L-Histidinol + Orthophosphate (R03013, EC 3.1.3.15). Catalysed by histidinol-phosphatase: QEN71_26455.
(9) L-Histidinol => L-Histidinal. L-Histidinol + NAD+ <=> L-Histidinal + NADH + H+ (R03012, EC 1.1.1.23). Catalysed by histidinol dehydrogenase: hisD (QEN71_27860).
(10) L-Histidinal => L-Histidine. L-Histidinal + H2O + NAD+ <=> L-Histidine + NADH + H+ (R01163, EC 1.1.1.23). Catalysed by histidinol dehydrogenase: hisD.

## Histidine degradation, histidine => N-formiminoglutamate => glutamate (module M00045, complete in this genome)
(1) L-Histidine => Urocanate. L-Histidine <=> Urocanate + Ammonia (R01168, EC 4.3.1.3). Catalysed by histidine ammonia-lyase: QEN71_03835, hutH (QEN71_07745), hutH (QEN71_23510).
(2) Urocanate => 4-Imidazolone-5-propanoate. 4-Imidazolone-5-propanoate <=> Urocanate + H2O (R02914, EC 4.2.1.49). Catalysed by urocanate hydratase: QEN71_23500.
(3) 4-Imidazolone-5-propanoate => N-Formimino-L-glutamate. 4-Imidazolone-5-propanoate + H2O <=> N-Formimino-L-glutamate (R02288, EC 3.5.2.7). Catalysed by imidazolonepropionase: hutI (QEN71_23490).
(4) N-Formimino-L-glutamate => N-Formyl-L-glutamate. N-Formimino-L-glutamate + H2O <=> N-Formyl-L-glutamate + Ammonia (R02286, EC 3.5.3.13). Catalysed by formimidoylglutamate deiminase: QEN71_23485.
(5) N-Formyl-L-glutamate => L-Glutamate. N-Formyl-L-glutamate + H2O <=> Formate + L-Glutamate (R00525, EC 3.5.1.68). Catalysed by N-formylglutamate deformylase: hutG (QEN71_23480), hutG (QEN71_36415), QEN71_36455.

## Further reactions
* L-Glutamate + L-Cysteine => gamma-L-Glutamyl-L-cysteine. ATP + L-Glutamate + L-Cysteine <=> ADP + Orthophosphate + gamma-L-Glutamyl-L-cysteine (R00894, EC 6.3.2.2). Catalysed by glutamate---cysteine ligase: gshA (QEN71_01410), gshA (QEN71_29595).
* L-Histidine => Hercynine. L-Histidine + 3 S-Adenosyl-L-methionine + H+ <=> Hercynine + 3 S-Adenosyl-L-homocysteine (R01169, EC 2.1.1.44). Catalysed by L-histidine Nalpha-methyltransferase: egtD (QEN71_16365).
* Imidazole-4-acetaldehyde => Imidazole-4-acetate. Imidazole-4-acetaldehyde + NAD+ + H2O <=> Imidazole-4-acetate + NADH + H+ (R04065, EC 1.2.1.3). Catalysed by aldehyde dehydrogenase (NAD+): QEN71_07095, QEN71_13660, QEN71_20190, QEN71_20435, QEN71_21065, QEN71_23575, QEN71_24920, QEN71_31875, QEN71_31960, QEN71_37075, QEN71_38170, QEN71_42020.

## Modules complete in this genome
* Histidine biosynthesis, PRPP => histidine (M00026)
* Histidine degradation, histidine => N-formiminoglutamate => glutamate (M00045)
